Pathway: Ribosome biogenesis in eukaryotes - Serratia marcescens WW4
KEGG pathway smw03008
Organism: Serratia marcescens WW4 (Prokaryotes > Bacteria > Enterobacteria > Serratia)
Genes are placed on KEGG's reference pathway by orthology. The organism may not use every step.
Class: Genetic Information Processing > Translation

Genes
  rnc (SMWW4_v1c37700): RNase III [K03685; EC 3.1.26.3]
  orn (SMWW4_v1c03660): oligoribonuclease [K13288; EC 3.1.-.-]
  SMWW4_v1c13670: hypothetical protein [K07178; EC 2.7.11.1]
